L-methionine biosynthesis via de novo pathway in Serpentinimonas raichei

Class: Amino-acid biosynthesis. Proteins placed by automatic annotation (unreviewed entries).

Sub-pathway: L-homoserine from L-aspartate
Step 1 of 3: aspartate kinase (EC 2.7.2.4). Genes: lysC (SRAA_1246, A0A060NJ57)
  L-aspartate + ATP = 4-phospho-L-aspartate + ADP [RHEA:23776]
Step 2 of 3: aspartate-semialdehyde dehydrogenase (EC 1.2.1.11). Genes: SRAA_1698 (A0A060NJ83)
  L-aspartate 4-semialdehyde + phosphate + NADP(+) = 4-phospho-L-aspartate + NADPH + H(+) [RHEA:24284]

Sub-pathway: O-succinyl-L-homoserine from L-homoserine
Step 1 of 1: homoserine O-succinyltransferase (EC 2.3.1.46). Genes: metX (SRAA_1850, A0A060NS17)
  L-homoserine + succinyl-CoA = O-succinyl-L-homoserine + CoA [RHEA:22008]

Sub-pathway: L-homocysteine from O-succinyl-L-homoserine
Step 1 of 1. Genes: metZ (SRAA_1480, A0A060NR37)
  O-succinyl-L-homoserine + hydrogen sulfide = L-homocysteine + succinate [RHEA:27826]

Sub-pathway: L-methionine from L-homocysteine (MetE route)
Step 1 of 1: 5-methyltetrahydropteroyltriglutamate--homocysteine S-methyltransferase (EC 2.1.1.14). Genes: metE (SRAA_1076, A0A060NIW2)
  5-methyltetrahydropteroyltri-L-glutamate + L-homocysteine = tetrahydropteroyltri-L-glutamate + L-methionine [RHEA:21196]

Sub-pathway: L-methionine from L-homocysteine (MetH route)
Step 1 of 1: methionine synthase (EC 2.1.1.13). Genes: SRAA_1961 (A0A060NKI2)
  (6S)-5-methyl-5,6,7,8-tetrahydrofolate + L-homocysteine = (6S)-5,6,7,8-tetrahydrofolate + L-methionine [RHEA:11172]

Not placed at a step:
Other members. Genes: thrA (SRAA_0765, A0A060NNW7)
